A KEGG organism pathway
Organism: Streptomyces dengpaensis (Prokaryotes > Bacteria > Actinomycetota > Streptomyces)
Projected from a reference pathway through KEGG orthologs, so not all of it need apply to this organism.

Reaction sequence 1:
1. L-Aspartate => Iminoaspartate. L-Aspartate + Oxygen <=> Iminoaspartate + Hydrogen peroxide (R00481, EC 1.4.3.16). Catalysed by L-aspartate oxidase: C4B68_17700.
2. Iminoaspartate => Quinolinate. Quinolinate + 2 H2O + Orthophosphate <=> Iminoaspartate + Glycerone phosphate (R04292, EC 2.5.1.72). Catalysed by quinolinate synthase: C4B68_29375.
3. Quinolinate => Nicotinate D-ribonucleotide. Nicotinate D-ribonucleotide + Diphosphate + CO2 <=> Quinolinate + 5-Phospho-alpha-D-ribose 1-diphosphate (R03348, EC 2.4.2.19). Catalysed by nicotinate-nucleotide pyrophosphorylase (carboxylating): C4B68_17695.
4. Nicotinate D-ribonucleotide <=> Deamino-NAD+. ATP + Nicotinate D-ribonucleotide <=> Diphosphate + Deamino-NAD+ (R03005, EC 2.7.7.18). Catalysed by nicotinate-nucleotide adenylyltransferase: C4B68_26875.
5. Deamino-NAD+ => NAD+. ATP + Deamino-NAD+ + L-Glutamine + H2O <=> AMP + Diphosphate + NAD+ + L-Glutamate (R00257, EC 6.3.5.1). Catalysed by NAD+ synthase (glutamine-hydrolysing): C4B68_28980.

Further reactions:
* Maleic acid <=> Fumarate (R01087, EC 5.2.1.1). Catalysed by maleate isomerase: C4B68_01890, C4B68_25505.
* Succinate semialdehyde => Succinate. Succinate semialdehyde + NAD+ + H2O <=> Succinate + NADH + H+ (R00713, EC 1.2.1.16). Catalysed by succinate-semialdehyde dehydrogenase / glutarate-semialdehyde dehydrogenase: C4B68_04235, C4B68_05935, gabD2 (C4B68_15800), C4B68_35510.
* Succinate semialdehyde => Succinate. Succinate semialdehyde + NADP+ + H2O <=> Succinate + NADPH + H+ (R00714, EC 1.2.1.16, 1.2.1.79). Catalysed by succinate-semialdehyde dehydrogenase / glutarate-semialdehyde dehydrogenase: C4B68_04235, C4B68_05935, gabD2, C4B68_35510.
* Nicotinate D-ribonucleotide <=> Nicotinate. Nicotinate D-ribonucleotide + Diphosphate + ADP + Orthophosphate <=> Nicotinate + 5-Phospho-alpha-D-ribose 1-diphosphate + ATP + H2O + H+ (R01724, EC 6.3.4.21). Catalysed by nicotinate phosphoribosyltransferase: C4B68_25090.
* Nicotinate D-ribonucleotide => Nicotinate D-ribonucleoside. Nicotinate D-ribonucleotide + H2O <=> Nicotinate D-ribonucleoside + Orthophosphate (R03346, EC 3.1.3.5). Catalysed by 5'-nucleotidase: C4B68_21720; 5'-nucleotidase: C4B68_25400.
* Nicotinate D-ribonucleoside <=> Nicotinate. Nicotinate D-ribonucleoside + Orthophosphate <=> Nicotinate + alpha-D-Ribose 1-phosphate + H+ (R02295, EC 2.4.2.1). Catalysed by purine-nucleoside phosphorylase: C4B68_14915.
* Nicotinamide => Nicotinate. Nicotinamide + H2O <=> Nicotinate + Ammonia (R01268, EC 3.5.1.19). Catalysed by nicotinamidase/pyrazinamidase: C4B68_25085.
* Nicotinamide D-ribonucleotide <=> NAD+. ATP + Nicotinamide D-ribonucleotide <=> Diphosphate + NAD+ (R00137, EC 2.7.7.18). Catalysed by nicotinate-nucleotide adenylyltransferase: C4B68_26875.
* NAD+ => NADP+. ATP + NAD+ <=> ADP + NADP+ (R00104, EC 2.7.1.23). Catalysed by NAD+ kinase: C4B68_08390, C4B68_31545.
* NAD+ <=> NADP+. NADPH + NAD+ <=> NADP+ + NADH (R00112, EC 1.6.1.1). Catalysed by NAD(P) transhydrogenase: C4B68_02770.
* NAD+ => Nicotinamide. NAD+ + Histone N6-acetyl-L-lysine + H2O <=> Nicotinamide + Histone-L-lysine + O-Acetyl-ADP-ribose + H+ (R10633, EC 2.3.1.286). Catalysed by NAD-dependent protein deacetylase/lipoamidase: C4B68_06575.
* NAD+ => Nicotinamide. NAD+ + Protein N6-acetyl-L-lysine + H2O <=> Nicotinamide + Protein lysine + O-Acetyl-ADP-ribose + H+ (R10634, EC 2.3.1.286). Catalysed by NAD-dependent protein deacetylase/lipoamidase: C4B68_06575.
* NAD+ <=> NADP+. NADPH + NAD+ + H+ <=> NADP+ + NADH + H+ (R13176, EC 7.1.1.1). Catalysed by proton-translocating NAD(P)+ transhydrogenase subunit alpha: C4B68_04205; proton-translocating NAD(P)+ transhydrogenase subunit beta: C4B68_04210.
* Nicotinamide D-ribonucleotide => Nicotinate D-ribonucleotide. Nicotinamide D-ribonucleotide + H2O <=> Nicotinate D-ribonucleotide + Ammonia (R02322, EC 3.5.1.42). Catalysed by nicotinamide-nucleotide amidase: C4B68_10530.
* Nicotinamide D-ribonucleotide => Nicotinamide-beta-riboside. Nicotinamide D-ribonucleotide + H2O <=> Nicotinamide-beta-riboside + Orthophosphate (R02323, EC 3.1.3.5). Catalysed by 5'-nucleotidase: C4B68_21720; 5'-nucleotidase: C4B68_25400.
* Nicotinamide-beta-riboside <=> Nicotinamide. Nicotinamide-beta-riboside + Orthophosphate <=> Nicotinamide + alpha-D-Ribose 1-phosphate (R02294, EC 2.4.2.1). Catalysed by purine-nucleoside phosphorylase: C4B68_14915.

The pathway described above: Nicotinate and nicotinamide metabolism - Streptomyces dengpaensis
KEGG pathway sdx00760
Class: Metabolism > Metabolism of cofactors and vitamins

Modules complete in this genome:
* NAD biosynthesis, aspartate => quinolinate => NAD (M00115)
